# Protein modification > acetylation > N-terminal acetylase (NAA70)

Organism: Ananas comosus
Source: MapMan bin assignment (PLAZA 5.0)

Genes assigned to this bin (1):
- LOC109727351 (uncharacterized LOC109727351)

Identifier: 18.2.6
Parent bin: Protein modification > acetylation
